Polypeptide chain elongation in Ogataea parapolymorpha DL-1

Class: Protein biosynthesis. Proteins placed by automatic annotation (unreviewed entries).

Member. Genes: HPODL_02976 (W1QAH2)
  ATP + H2O = ADP + phosphate + H(+) [RHEA:13065]
Other members. Genes: MEF1 (HPODL_03872, W1QCH9)
